Organism: Allium sativum
Source: MapMan bin assignment (PLAZA 5.0)

Subgroup 1 (11):
Asa0G00462, Asa2G02493, Asa0G02224, Asa4G03345, Asa0G02223, Asa6G01276, Asa7G05595, Asa8G04523, Asa6G00743, Asa2G04527, Asa1G02255

Subgroup 2 (13):
Asa0G05650, Asa2G00770, Asa2G06674, Asa3G02771, Asa3G03846, Asa5G00880, Asa5G04216, Asa5G04357, Asa6G00592, Asa8G02123, Asa8G02676, Asa8G03016, Asa8G03469

GATA trancription families (27):
Asa0G05746, Asa1G00118, Asa1G00630, Asa1G04176, Asa2G03085, Asa2G04200, Asa2G04933, Asa3G01666, Asa3G03564, Asa4G04107, Asa4G05057, Asa4G05060, Asa5G01546, Asa5G02537, Asa5G02538, Asa6G02841, Asa6G05115, Asa6G05119, Asa6G05493, Asa6G07030, Asa7G01419, Asa7G06602, Asa7G07230, Asa8G01113, Asa8G01640,
Asa8G05143, Asa8G05901

Subgroup 4 (6):
Asa1G01520, Asa3G00953, Asa1G01403, Asa3G02304, Asa6G04305, Asa7G02575

Subgroup 5 (27):
Asa2G02680, Asa2G01664, Asa0G04232, Asa3G03540, Asa8G01471, Asa6G07004, Asa5G04312, Asa4G02660, Asa0G00536, Asa1G02063, Asa3G01472, Asa5G02661, Asa3G03787, Asa1G00924, Asa3G03350, Asa1G03131, Asa7G00824, Asa3G01471, Asa3G01470, Asa1G00925, Asa0G04982, Asa2G04450, Asa7G03744, Asa4G04850, Asa6G04133,
Asa5G03155, Asa8G02976

MapMan bin: RNA biosynthesis > transcriptional regulation > C2C2 transcription factor superfamily
Identifier: 15.5.1
Parent bin: RNA biosynthesis > transcriptional regulation
Child terms with annotated genes: RNA biosynthesis > transcriptional regulation > C2C2 transcription factor superfamily > transcription factor (BBX-DBB) (11); RNA biosynthesis > transcriptional regulation > C2C2 transcription factor superfamily > transcription factor (BBX-CO) (13); RNA biosynthesis > transcriptional regulation > C2C2 transcription factor superfamily > GATA trancription factor families (27); RNA biosynthesis > transcriptional regulation > C2C2 transcription factor superfamily > transcription factor (YABBY) (6); RNA biosynthesis > transcriptional regulation > C2C2 transcription factor superfamily > transcription factor (DOF) (27)
